EMBL GEMs Acetobacter indonesiensis 5H 1: Amino acids and related molecules
Organism: Acetobacter indonesiensis 5H 1
4 reactions and 2 genes.
The model file names no subsystems; reactions are grouped by the subsystem or pathway that their identifiers have in BiGG, VMH, KEGG or MetaCyc, so a group may be only a fragment of its pathway.

1. Dihydroxy acid dehydratase  2 3 dihydroxy 3 methylpentanoate
   (R)-2,3-Dihydroxy-3-methylpentanoate => H2O + R 2 Oxo 3 methylpentanoate  (cytosol)
   Genes: araD [WP_048848016_1]

2. Isoleucine dehydrogenase, EC 1.4.1.20, 1.4.1.9
   H2O + L-Isoleucine + NAD+ <=> H+ + NADH + Ammonium + R 2 Oxo 3 methylpentanoate  (cytosol)

3. Histidinol phosphate transaminase, EC 2.6.1.9
   L-Glutamate + 3-(Imidazol-4-yl)-2-oxopropyl phosphate => 2-Oxoglutarate + H+ + L-Histidinol phosphate  (cytosol)
   Genes: hisH [WP_048847510_1]

4. PSP D, EC 3.1.3.3
   H2O + D-O-Phosphoserine => Phosphate + D-Serine  (cytosol)

Genes: araD, hisH